Calvin cycle in Phreatobacter stygius

Class: Carbohydrate biosynthesis. Proteins placed by automatic annotation (unreviewed entries).

Member: fructose-bisphosphate aldolase (EC 4.1.2.13). Genes: E8M01_22030 (A0A4D7BFN6)
  beta-D-fructose 1,6-bisphosphate = D-glyceraldehyde 3-phosphate + dihydroxyacetone phosphate [RHEA:14729]
